Target: ERCC3
Organism: Homo sapiens
Evidence: text mining, prediction, high-throughput screens or automatic expansion of pathway diagrams; not curated as such by hand
Identifier: P19447
Protein name: General transcription and DNA repair factor IIH helicase/translocase subunit XPB

Text-mined or predicted regulation:
TBP (TATA-box-binding protein) induces transcription of ERCC3 [ExTRI; PMID 11089979, 22848139, 7521915, 8087622, 9400991]
AR (Androgen receptor) induces transcription of ERCC3 [ExTRI; PMID 12593864, 12648523]
BCLAF1 (Bcl-2-associated transcription factor 1) induces transcription of ERCC3 [ExTRI; PMID 7587084]
HMGB2 (High mobility group protein B2) induces transcription of ERCC3 [ExTRI; PMID 8007973]
NR1H2 (Oxysterols receptor LXR-beta) induces transcription of ERCC3 [ExTRI; PMID 9427533]
SP1 (Transcription factor Sp1) induces transcription of ERCC3 [ExTRI; PMID 11278765]
TP53 (Cellular tumor antigen p53) induces transcription of ERCC3 [ExTRI; PMID 9315650]
VDR (Vitamin D3 receptor) induces transcription of ERCC3 [ExTRI; PMID 15494306]
YBX1 (Y-box-binding protein 1) induces transcription of ERCC3 [ExTRI; PMID 10328528]
Transcription factors without a cited paper, each regulates transcription of ERCC3: CTCF, E2F1, EGR1, ETS1, HNF4A, STAT1, TFAP2C [PAZAR, DoRothEA confidence D]